Penicillin and cephalosporin biosynthesis - Oxynema aestuarii
KEGG pathway oxy00311
Organism: Oxynema aestuarii (Prokaryotes > Bacteria > Cyanobacteriota > Oxynema)
Derived from the reference map by orthology, which does not show that the pathway is active here.
Class: Metabolism > Biosynthesis of other secondary metabolites

Reactions:
Isopenicillin N <=> Penicillin N (R04147, EC 5.1.1.17). Catalysed by isopenicillin-N epimerase: HCG48_13595.
Penicillin => Penicilloic acid. Penicillin + H2O <=> Penicilloic acid (R06363, EC 3.5.2.6). Catalysed by beta-lactamase class A: HCG48_02795.
